# Carbohydrate metabolism > mannose metabolism > phosphosugar phosphatase

Organism: Dioscorea dumetorum
Source: MapMan bin assignment (PLAZA 5.0)

Genes assigned to this bin (2):
- DDU643G0152
- DDU618G0002

Identifier: 3.6.4
Parent bin: Carbohydrate metabolism > mannose metabolism
